Bile secretion - Colobus angolensis palliatus (Angola colobus)
KEGG pathway cang04976
Organism: Colobus angolensis palliatus (Angola colobus) (Eukaryotes > Animals > Mammals > Primates)
Derived from the reference map by orthology, which does not show that the pathway is active here.
Class: Organismal Systems > Digestive system

Bile is a vital secretion, essential for digestion and absorption of fats and fat-soluble vitamins in the small intestine. Moreover, bile is an important route of elimination for excess cholesterol and many waste product, bilirubin, drugs and toxic compounds. Bile secretion depends on the function of membrane transport systems in hepatocytes and cholangiocytes and on the structural and functional integrity of the biliary tree. The hepatocytes generate the so-called primary bile in their canaliculi. Cholangiocytes modify the canalicular bile by secretory and reabsorptive processes as bile passes through the bile ducts. The main solutes in bile are bile acids, which stimulate bile secretion osmotically, as well as facilitate the intestinal absorption of dietary lipids by their detergent properties. Bile acids are also important signalling molecules. Through the activation of nuclear receptors, they regulate their own synthesis and transport rates.

Interactions and regulation (reference wiring, genes placed by orthology)
Cholic acid/Chenodeoxycholate/Taurocholate binds NR1H4.
NR1H4 binds RXRA.
NR1H4 induces expression of NR0B2, ABCB11 and ABCC2.
NR0B2 represses expression of CYP7A1, SLCO1A2/SLCO1B1/105520962 [SLCO1B] and SLC10A1.
NR1H4 induces expression of ABCB4 and the complex of SLC51A + SLC51B.
SCTR activates 105506399 [GNAS]/105506400 [GNAS].
105506399 [GNAS]/105506400 [GNAS] activates ADCY1 group (ADCY1, ADCY2, ADCY3, ADCY4, ADCY5, ADCY6, ADCY7, ADCY8, ADCY9).
ADCY1 group activates 3',5'-Cyclic AMP.
3',5'-Cyclic AMP activates PRKACB/PRKACG/PRKACA.
PRKACB/PRKACG/PRKACA activates CFTR.

Genes
EPHX1 (105516681): epoxide hydrolase 1 [K01253; EC 3.3.2.9]
SLCO1A2 (105520977): solute carrier organic anion transporter family member 1A2 isoform X1 [K03460]
SLCO1B1 (105520951): solute carrier organic anion transporter family member 1B1 [K05043]
105520962: solute carrier organic anion transporter family member 1B3 [K05043]
SLC10A1 (105517222): sodium/bile acid cotransporter [K14341]
SLC22A7 (105524913): solute carrier family 22 member 7 isoform X1 [K08204]
SLC22A8 (105512242): solute carrier family 22 member 8 isoform X1 [K08205]
SLC22A1 (105506729): solute carrier family 22 member 1 isoform X1 [K08198]
HMGCR (105524122): 3-hydroxy-3-methylglutaryl-Coenzyme A reductase isoform X1 [K00021; EC 1.1.1.34]
SCARB1 (105516287): scavenger receptor class B member 1 isoform X1 [K13885]
LDLR (105520939): low-density lipoprotein receptor [K12473]
NCEH1 (105510997): neutral cholesterol ester hydrolase 1 isoform X1 [K14349; EC 3.1.1.-]
CYP7A1 (105504490): cholesterol 7-alpha-monooxygenase [K00489; EC 1.14.14.23]
NR1H4 (105506496): bile acid receptor isoform X1 [K08537]
RXRA (105503967): retinoic acid receptor RXR-alpha isoform X1 [K08524]
NR0B2 (105521362): nuclear receptor subfamily 0 group B member 2 [K08563]
105501230: UDP-glucuronosyltransferase 2B9 isoform X1 [K00699; EC 2.4.1.17]
105501231: UDP-glucuronosyltransferase 2B19-like isoform X1 [K00699; EC 2.4.1.17]
105501232: UDP-glucuronosyltransferase 2B19-like isoform X1 [K00699; EC 2.4.1.17]
105501234: UDP-glucuronosyltransferase 2B33 isoform X1 [K00699; EC 2.4.1.17]
105501235: UDP-glucuronosyltransferase 2B23 isoform X1 [K00699; EC 2.4.1.17]
UGT2A1 (105501239): UDP-glucuronosyltransferase 2A1 isoform X1 [K00699; EC 2.4.1.17]
105501344: UDP-glucuronosyltransferase 2B9-like [K00699; EC 2.4.1.17]
105502936: UDP-glucuronosyltransferase 1-5 isoform X1 [K00699; EC 2.4.1.17]
105505112: LOW QUALITY PROTEIN: UDP-glucuronosyltransferase 1-9-like [K00699; EC 2.4.1.17]
105518889: LOW QUALITY PROTEIN: UDP-glucuronosyltransferase 1-8-like [K00699; EC 2.4.1.17]
105527722: UDP-glucuronosyltransferase 2B18 isoform X1 [K00699; EC 2.4.1.17]
UGT2A3 (105500445): UDP-glucuronosyltransferase 2A3 [K00699; EC 2.4.1.17]
105500776: LOW QUALITY PROTEIN: UDP-glucuronosyltransferase 1-7-like [K00699; EC 2.4.1.17]
105500778: LOW QUALITY PROTEIN: UDP-glucuronosyltransferase 1-8-like [K00699; EC 2.4.1.17]
SULT2A1 (105500701): bile salt sulfotransferase [K11822; EC 2.8.2.14]
SLC27A5 (105524030): bile acyl-CoA synthetase isoform X1 [K08748; EC 6.2.1.7]
BAAT (105518150): bile acid-CoA:amino acid N-acyltransferase [K00659; EC 2.3.1.65, 3.1.2.27, 3.1.2.2]
CYP3A4 (105513064): cytochrome P450 3A8 isoform X1 [K17689; EC 1.14.13.32, 1.14.14.55, 1.14.14.56, 1.14.14.57, 1.14.14.73, 1.14.14.-]
AQP9 (105510625): aquaporin-9 isoform X1 [K09877]
AQP8 (105520731): aquaporin-8 [K09869]
ABCG5 (105507419): ATP-binding cassette sub-family G member 5 [K05683]
ABCG8 (105507525): ATP-binding cassette sub-family G member 8 [K05684]
ABCB11 (105525063): bile salt export pump [K05664]
ABCC2 (105507153): canalicular multispecific organic anion transporter 1 [K05666]
ABCG2 (105518727): ATP-binding cassette sub-family G member 2 [K05681]
SLC4A2 (105511335): anion exchange protein 2 isoform X1 [K13855]
ABCB1 (105525957): multidrug resistance protein 1 [K05658; EC 7.6.2.2]
ABCB4 (105525959): multidrug resistance protein 3 isoform X1 [K05659; EC 7.6.2.2]
SLC9A1 (105521356): sodium/hydrogen exchanger 1 [K05742]
SLC4A5 (105514590): electrogenic sodium bicarbonate cotransporter 4 isoform X1 [K13857]
ABCC3 (105524627): canalicular multispecific organic anion transporter 2 [K05667]
ABCC4 (105505942): multidrug resistance-associated protein 4 [K05673]
SLC51A (105525501): organic solute transporter subunit alpha [K14360]
SLC51B (105510553): organic solute transporter subunit beta [K14361]
KCNN2 (105527355): small conductance calcium-activated potassium channel protein 2 isoform X1 [K04943]
105522642: sodium/potassium-transporting ATPase subunit alpha-2 [K01539; EC 7.2.2.13]
ATP1A4 (105522973): sodium/potassium-transporting ATPase subunit alpha-4 isoform X1 [K01539; EC 7.2.2.13]
ATP1A1 (105505294): sodium/potassium-transporting ATPase subunit alpha-1 isoform X1 [K01539; EC 7.2.2.13]
ATP1A3 (105507861): sodium/potassium-transporting ATPase subunit alpha-3 isoform X1 [K01539; EC 7.2.2.13]
ATP1B4 (105523215): protein ATP1B4 isoform X1 [K01540]
ATP1B3 (105523304): sodium/potassium-transporting ATPase subunit beta-3 [K01540]
ATP1B2 (105523625): sodium/potassium-transporting ATPase subunit beta-2 isoform X1 [K01540]
ATP1B1 (105505562): sodium/potassium-transporting ATPase subunit beta-1 isoform X1 [K01540]
FXYD2 (105501080): sodium/potassium-transporting ATPase subunit gamma [K01538]
SCTR (105511500): secretin receptor [K04588]
105506399: neuroendocrine secretory protein 55 [K04632]
105506400: guanine nucleotide-binding protein G(s) subunit alpha isoform X1 [K04632]
ADCY1 (105515072): adenylate cyclase type 1 [K08041; EC 4.6.1.1]
ADCY2 (105510962): adenylate cyclase type 2 [K08042; EC 4.6.1.1]
ADCY3 (105518129): adenylate cyclase type 3 [K08043; EC 4.6.1.1]
ADCY4 (105503715): adenylate cyclase type 4 [K08044; EC 4.6.1.1]
ADCY5 (105517990): adenylate cyclase type 5 isoform X1 [K08045; EC 4.6.1.1]
ADCY6 (105507648): adenylate cyclase type 6 isoform X1 [K08046; EC 4.6.1.1]
ADCY7 (105514953): adenylate cyclase type 7 isoform X1 [K08047; EC 4.6.1.1]
ADCY8 (105509064): adenylate cyclase type 8 isoform X1 [K08048; EC 4.6.1.1]
ADCY9 (105525627): adenylate cyclase type 9 [K08049; EC 4.6.1.1]
PRKACB (105521806): cAMP-dependent protein kinase catalytic subunit beta isoform X1 [K04345; EC 2.7.11.11]
PRKACG (105516624): cAMP-dependent protein kinase catalytic subunit gamma [K04345; EC 2.7.11.11]
PRKACA (105519745): cAMP-dependent protein kinase catalytic subunit alpha isoform X1 [K04345; EC 2.7.11.11]
CFTR (105508520): cystic fibrosis transmembrane conductance regulator [K05031; EC 5.6.1.6]
SLC4A4 (105501271): electrogenic sodium bicarbonate cotransporter 1 isoform X1 [K13575]
AQP4 (105509799): aquaporin-4 isoform X1 [K09866]
AQP1 (105521081): LOW QUALITY PROTEIN: aquaporin-1 [K09864]
SLC10A2 (105505884): ileal sodium/bile acid cotransporter [K14342]
SLC9A3 (105525304): sodium/hydrogen exchanger 3 [K12040]
SLC2A1 (105514086): solute carrier family 2, facilitated glucose transporter member 1 [K07299]

Compounds on the reference map, across all species
H2O; CO2; Acetyl-CoA; 2-Oxoglutarate; D-Glucose; Glutathione; H+; Choline; Cholesterol; Potassium cation; HCO3-; Spermidine; L-Carnitine; Urate; Bilirubin; Folate; 3',5'-Cyclic AMP; Prostaglandin E2; Prostaglandin F2alpha; Cholic acid; Cl-; Cortisol; Spermine; Serotonin; Salicylate; Phospholipid; 3',5'-Cyclic GMP; Sodium cation; Carbonic acid; Aspirin; Ouabain; Etoposide; Thyroxine; Pravastatin; Glycocholate; Methotrexate; Acetylcholine; Leukotriene B4; Leukotriene C4; 6-Mercaptopurine; Triiodothyronine; Chenodeoxycholate; Cholesterol ester; Estrone 3-sulfate; 1-Methylnicotinamide; beta-D-Glucuronoside; Taurolithocholate sulfate; Dopamine; Lithocholic acid; Deoxycholic acid; Dehydroepiandrosterone sulfate; Taurocholate; Microcystin LR; Taurochenodeoxycholate; Glycochenodeoxycholate; Estradiol-17beta 3-glucuronide; Penicillin G; Thromboxane B2; Quinine; Tetracycline; Rifampicin; Acetaminophen; Aciclovir; Cefazolin; Ceftizoxime; Digoxin; Fexofenadine; Fluvastatin; Indinavir; Lamivudine; Metformin; Valacyclovir; Valproic acid; Vinblastine; Zalcitabine; Zidovudine; Ritonavir; Paclitaxel; Tetraethylammonium; 5-FU; Levofloxacin; Cerivastatin; Estradiol-17beta 3-sulfate; Phalloidin; Ochratoxin A; Topotecan; Docetaxel anhydrous; Glucuronosyletoposide; Adefovir; 1-Methyl-4-phenylpyridinium; Sulfobromophthalein; BQ 123; Cephaloridine; Saquinavir mesylate; Cholecystokinin-8; Morphine-6-glucuronide; Morphine-3-glucuronide

Related pathways
Primary bile acid biosynthesis; Endocytosis; Tight junction; Fat digestion and absorption
